L-histidine biosynthesis in Geodermatophilus ruber

Class: Amino-acid biosynthesis. Proteins placed by automatic annotation (unreviewed entries).

Sub-pathway: L-histidine from 5-phospho-alpha-D-ribose 1-diphosphate
Step 1 of 9: ATP phosphoribosyltransferase (EC 2.4.2.17). Genes: hisG (SAMN04488085_10796, A0A1I4FFX1)
  1-(5-phospho-beta-D-ribosyl)-ATP + diphosphate = 5-phospho-alpha-D-ribose 1-diphosphate + ATP [RHEA:18473]
Step 2 of 9: phosphoribosyl-ATP diphosphatase (EC 3.6.1.31). Genes: SAMN04488085_10797 (A0A1I4FDX3)
  1-(5-phospho-beta-D-ribosyl)-ATP + H2O = 1-(5-phospho-beta-D-ribosyl)-5'-AMP + diphosphate + H(+) [RHEA:22828]
Step 3 of 9: phosphoribosyl-AMP cyclohydrolase (EC 3.5.4.19); phosphoribosyl-ATP diphosphatase (EC 3.6.1.31). Genes: hisI (SAMN04488085_107209, A0A1I4FJT8)
  1-(5-phospho-beta-D-ribosyl)-5'-AMP + H2O = 1-(5-phospho-beta-D-ribosyl)-5-[(5-phospho-beta-D-ribosylamino)methylideneamino]imidazole-4-carboxamide [RHEA:20049]
  1-(5-phospho-beta-D-ribosyl)-ATP + H2O = 1-(5-phospho-beta-D-ribosyl)-5'-AMP + diphosphate + H(+) [RHEA:22828]
Step 4 of 9: 1-(5-phosphoribosyl)-5-[(5-phosphoribosylamino)methylideneamino]imidazole-4-carboxamide isomerase (EC 5.3.1.16). Genes: hisA (SAMN04488085_107219, A0A1I4FM56)
  1-(5-phospho-beta-D-ribosyl)-5-[(5-phospho-beta-D-ribosylamino)methylideneamino]imidazole-4-carboxamide = 5-[(5-phospho-1-deoxy-D-ribulos-1-ylimino)methylamino]-1-(5-phospho-beta-D-ribosyl)imidazole-4-carboxamide [RHEA:15469]
Step 5 of 9: imidazole glycerol-phosphate synthase (EC 4.3.2.10). Genes: hisF (SAMN04488085_107217, A0A1I4FKB4)
  5-[(5-phospho-1-deoxy-D-ribulos-1-ylimino)methylamino]-1-(5-phospho-beta-D-ribosyl)imidazole-4-carboxamide + L-glutamine = D-erythro-1-(imidazol-4-yl)glycerol 3-phosphate + 5-amino-1-(5-phospho-beta-D-ribosyl)imidazole-4-carboxamide + L-glutamate + H(+) [RHEA:24793]
Step 5 of 9: imidazole glycerol-phosphate synthase (EC 4.3.2.10); glutaminase (EC 3.5.1.2). Genes: hisH (SAMN04488085_107249, A0A1I4FM87)
  5-[(5-phospho-1-deoxy-D-ribulos-1-ylimino)methylamino]-1-(5-phospho-beta-D-ribosyl)imidazole-4-carboxamide + L-glutamine = D-erythro-1-(imidazol-4-yl)glycerol 3-phosphate + 5-amino-1-(5-phospho-beta-D-ribosyl)imidazole-4-carboxamide + L-glutamate + H(+) [RHEA:24793]
  L-glutamine + H2O = L-glutamate + NH4(+) [RHEA:15889]
Step 6 of 9: imidazoleglycerol-phosphate dehydratase (EC 4.2.1.19). Genes: hisB (SAMN04488085_107251, A0A1I4FQ17)
  D-erythro-1-(imidazol-4-yl)glycerol 3-phosphate = 3-(imidazol-4-yl)-2-oxopropyl phosphate + H2O [RHEA:11040]
Step 7 of 9: histidinol-phosphate transaminase (EC 2.6.1.9). Genes: hisC (SAMN04488085_107252, A0A1I4FMD8)
  L-histidinol phosphate + 2-oxoglutarate = 3-(imidazol-4-yl)-2-oxopropyl phosphate + L-glutamate [RHEA:23744]
Step 8 of 9: histidinol-phosphatase (EC 3.1.3.15). Genes: SAMN04488085_11587 (A0A1I4JPL8), SAMN04488085_1183 (A0A1I4KK91)
  L-histidinol phosphate + H2O = L-histidinol + phosphate [RHEA:14465]
Step 9 of 9: histidinol dehydrogenase (EC 1.1.1.23). Genes: hisD (SAMN04488085_107253, A0A1I4FR29)
  L-histidinol + 2 NAD(+) + H2O = L-histidine + 2 NADH + 3 H(+) [RHEA:20641]
